Phosphatidylinositol phosphate biosynthesis in Dasyornis broadbenti

Class: Phospholipid metabolism. Proteins placed by automatic annotation (unreviewed entries).

Member: phosphatidylinositol-4,5-bisphosphate 3-kinase (EC 2.7.1.153); phosphatidylinositol 3-kinase (EC 2.7.1.137). Genes: Pik3cd (DASBRO_R00455, A0A7K6I067)
  a 1,2-diacyl-sn-glycero-3-phospho-(1D-myo-inositol-4,5-bisphosphate) + ATP = a 1,2-diacyl-sn-glycero-3-phospho-(1D-myo-inositol-3,4,5-trisphosphate) + ADP + H(+) [RHEA:21292]
  a 1,2-diacyl-sn-glycero-3-phospho-(1D-myo-inositol) + ATP = a 1,2-diacyl-sn-glycero-3-phospho-(1D-myo-inositol-3-phosphate) + ADP + H(+) [RHEA:12709]
  1-octadecanoyl-2-(5Z,8Z,11Z,14Z)-eicosatetraenoyl-sn-glycero-3-phospho-1D-myo-inositol 4,5-bisphosphate + ATP = 1-octadecanoyl-2-(5Z,8Z,11Z,14Z-eicosatetraenoyl)-sn-glycero-3-phospho-(1D-myo-inositol 3,4,5-triphosphate) + ADP + H(+) [RHEA:43396]
Member: phosphatidylinositol-4,5-bisphosphate 3-kinase (EC 2.7.1.153); non-specific serine/threonine protein kinase (EC 2.7.11.1); phosphatidylinositol 3-kinase (EC 2.7.1.137); phosphatidylinositol-4-phosphate 3-kinase (EC 2.7.1.154). Genes: Pik3cg (DASBRO_R12368, A0A7K6IGJ2)
  a 1,2-diacyl-sn-glycero-3-phospho-(1D-myo-inositol-4,5-bisphosphate) + ATP = a 1,2-diacyl-sn-glycero-3-phospho-(1D-myo-inositol-3,4,5-trisphosphate) + ADP + H(+) [RHEA:21292]
  L-seryl-[protein] + ATP = O-phospho-L-seryl-[protein] + ADP + H(+) [RHEA:17989]
  a 1,2-diacyl-sn-glycero-3-phospho-(1D-myo-inositol) + ATP = a 1,2-diacyl-sn-glycero-3-phospho-(1D-myo-inositol-3-phosphate) + ADP + H(+) [RHEA:12709]
  a 1,2-diacyl-sn-glycero-3-phospho-(1D-myo-inositol 4-phosphate) + ATP = a 1,2-diacyl-sn-glycero-3-phospho-(1D-myo-inositol-3,4-bisphosphate) + ADP + H(+) [RHEA:18373]
